# RNA biosynthesis > transcriptional regulation > GRF-GIF transcription factor complex > cofactor component GIF

Organism: Hordeum vulgare
Source: MapMan bin assignment (PLAZA 5.0)

Genes assigned to this bin (3):
- Horvu_MOREX_4H01G066000
- Horvu_MOREX_4H01G208600
- Horvu_MOREX_5H01G176600

Identifier: 15.5.50.2
Parent bin: RNA biosynthesis > transcriptional regulation > GRF-GIF transcription factor complex
